Organism: Panicum hallii
Source: MapMan bin assignment (PLAZA 5.0)

Genes assigned to this bin (1):
- Pahal.9G619300

MapMan bin: Cellular respiration > oxidative phosphorylation > NADH dehydrogenase complex > non-core modules > beta subcomplex > component NDUFB7
Identifier: 2.4.1.4.2.5
Parent bin: Cellular respiration > oxidative phosphorylation > NADH dehydrogenase complex > non-core modules > beta subcomplex
